Proline biosynthesis in Psychromonas ingrahamii 37

Genome GCF_000015285.1 (Gammaproteobacteria); 4 of 4 orthologous groups present.

- ProB, Glutamate 5-kinase (COG0263; EC 2.7.2.11): PING_RS13620 (WP_011770910.1, 292 aa), PING_RS15215 (WP_041766568.1, 369 aa)
- ProA, Gamma-glutamyl phosphate reductase (COG0014; EC 1.2.1.41): PING_RS15210 (WP_011771208.1, 415 aa)
- ProC, Pyrroline-5-carboxylate reductase (COG0345; EC 1.5.1.2): PING_RS15665 (WP_011771297.1, 274 aa)
- OCDMu, Ornithine cyclodeaminase (COG2423; EC 4.3.1.12): PING_RS13075 (WP_011770821.1, 314 aa)
